# Two-component system - Streptococcus agalactiae NEM316 (serotype III)
KEGG pathway san02020
Organism: Streptococcus agalactiae NEM316 (serotype III) (Prokaryotes > Bacteria > Bacilli > Streptococcus)
The steps and any description are KEGG's general ones. This genome's genes are matched to them by orthology.
Class: Environmental Information Processing > Signal transduction

Two-component signal transduction systems enable bacteria to sense, respond, and adapt to changes in their environment or in their intracellular state. Each two-component system consists of a sensor protein-histidine kinase (HK) and a response regulator (RR). In the prototypical two-component pathway, the sensor HK phosphorylates its own conserved His residue in response to a signal(s) in the environment. Subsequently, the phosphoryl group of HK is transferred onto a specific Asp residue on the RR. The activated RR can then effect changes in cellular physiology, often by regulating gene expression. Two-component pathways thus often enable cells to sense and respond to stimuli by inducing changes in transcription.

[Interactions and regulation (reference wiring, genes placed by orthology)]
- Orthophosphate is linked to gbs1947 [phoR] (relation type not given).
- gbs1947 [phoR] activates gbs1948 [phoB1] by phosphorylation.
- Bacitracin/Ramoplanin A2/Vancomycin is linked to gbs0309 [liaS] (relation type not given).
- gbs0309 [liaS] activates gbs0310 [liaR] by phosphorylation.
- gbs0310 [liaR] induces expression of gbs0309 [liaS] and gbs0310 [liaR].
- gbs0298 [desK] activates gbs0299 [desR] by phosphorylation.
- gbs0742 [vicK] activates gbs0741 [vicR] by phosphorylation.
- Bacitracin is linked to the complex of gbs0962 [braE] + gbs0961 [braD] (relation type not given).
- gbs0430 [saeS] activates gbs0429 [saeR] by phosphorylation.
- gbs1019 [ciaH] inhibits gbs1020 [ciaR].
- gbs1020 [ciaR] induces expression of gbs1020 [ciaR] and gbs1019 [ciaH].
- gbs0122 [arlS]/gbs1671 [arlS] activates gbs1672 [arlR] by phosphorylation.
- gbs0180 [lytS]/gbs1052 [lytS] activates gbs0181 [lytT]/gbs1051 [lytT] by phosphorylation.
- gbs0181 [lytT]/gbs1051 [lytT] induces expression of gbs0182 [lrgA] and gbs0183 [lrgB].
- L-Glutamine is linked to gbs2086 [glnK] (relation type not given).
- gbs2086 [glnK] activates gbs2087 [glnL] by phosphorylation.
- gbs1935 [yesM] activates gbs1934 [yesN] by phosphorylation.
- gbs0962 [braE] activates gbs0964 [braS].
- gbs0964 [braS] activates gbs0963 [braR] by phosphorylation.
- gbs0963 [braR] induces expression of gbs0961 [braD] and gbs0962 [braE].

[Genes]
- gbs1947: Unknown [K07636; EC 2.7.13.3]
- gbs1948: Unknown [K07658]
- gbs1027: unknown [K02040]
- gbs1953: Unknown [K02040]
- gbs2133: Unknown [K04771; EC 3.4.21.107]
- gbs1835: Unknown [K07665]
- gbs0742: Unknown [K07652; EC 2.7.13.3]
- gbs0741: Unknown [K07668]
- dnaA: replication initiation protein DnaA [K02313]
- gbs1398: unknown [K11521]
- gbs0430: Unknown [K10681; EC 2.7.13.3]
- gbs0429: similar to two-component response regulator [K10682]
- gbs0962: unknown [K19084]
- gbs0961: Unknown [K19083]
- gbs0964: Unknown [K19081; EC 2.7.13.3]
- gbs0963: Unknown [K19082]
- gbs1833: unknown [K03367; EC 6.1.1.13]
- gbs1832: Unknown [K03739]
- gbs1831: unknown [K14188; EC 6.1.1.13]
- gbs1830: Unknown [K03740]
- gbs2090: Unknown [K14205; EC 2.3.2.3]
- gbs1019: Unknown [K14982; EC 2.7.13.3]
- gbs1020: Unknown [K14983]
- gbs0092: Unknown [K07260; EC 3.4.17.14]
- gbs1420: Unknown [K07260; EC 3.4.17.14]
- gbs0122: Unknown [K18940; EC 2.7.13.3]
- gbs1671: Unknown [K18940; EC 2.7.13.3]
- gbs1672: Unknown [K18941]
- gbs1906: unknown [K00027; EC 1.1.1.38]
- gbs1907: Unknown [K11616]
- gbs0180: Unknown [K07704; EC 2.7.13.3]
- gbs1052: Unknown [K07704; EC 2.7.13.3]
- gbs0181: Unknown [K07705]
- gbs1051: similar to two-component response regulator lytR [K07705]
- gbs0182: Unknown [K05338]
- gbs0183: Unknown [K05339]
- gbs1944: Unknown [K07707]
- gbs0090: Unknown [K12296]
- gbs0789: Unknown [K08177]
- gbs0012: unknown [K01467; EC 3.5.2.6]
- gbs0298: unknown [K07778; EC 2.7.13.3]
- gbs0299: unknown [K07693]
- gbs0309: unknown [K11617; EC 2.7.13.3]
- gbs0310: unknown [K11618]
- gbs0308: unknown [K11622]
- glnA: glutamine synthetase [K01915; EC 6.3.1.2]
- gbs2086: Unknown [K07717; EC 2.7.13.3]
- gbs2087: Unknown [K07719]
- gbs1935: Unknown [K07718; EC 2.7.13.3]
- gbs1934: unknown [K07720]
- gbs1787: Unknown [K00425; EC 7.1.1.7]
- gbs1786: Unknown [K00426; EC 7.1.1.7]
- gbs0050: Unknown [K25307; EC 3.1.3.48]
